Bacterial secretion system - Corynebacterium doosanense
KEGG pathway cdo03070
Organism: Corynebacterium doosanense (Prokaryotes > Bacteria > Actinomycetota > Corynebacterium)
Derived from the reference map by orthology, which does not show that the pathway is active here.
Class: Environmental Information Processing > Membrane transport

Genes:
- CDOO_07965: preprotein translocase subunit SecD [K03072]
- CDOO_07960: preprotein translocase subunit SecF [K03074]
- CDOO_02620: preprotein translocase subunit SecE [K03073]
- CDOO_07610: preprotein translocase subunit SecG [K03075]
- CDOO_02985: preprotein translocase subunit SecY [K03076]
- CDOO_07970: preprotein translocase subunit YajC [K03210]
- CDOO_12840: hypothetical protein [K03217]
- CDOO_13235: preprotein translocase subunit YidC [K03217]
- CDOO_03685: preprotein translocase subunit SecA [K03070; EC 7.4.2.8]
- secA (CDOO_07130): preprotein translocase subunit SecA [K03070; EC 7.4.2.8]
- CDOO_09005: cell division protein FtsY [K03110]
- CDOO_08990: signal recognition particle [K03106; EC 3.6.5.4]
- CDOO_07295: preprotein translocase subunit TatA [K03116]
- tatB (CDOO_05655): preprotein translocase [K03117]
- CDOO_07290: preprotein translocase subunit TatC [K03118]
